# RNA processing > RNA 3'-end processing > mRNA polyadenylation > poly(A) RNA polymerase activity > poly(A) RNA polymerase

Organism: Ananas comosus
Source: MapMan bin assignment (PLAZA 5.0)

Genes assigned to this bin (4):
Aco001755, Aco015178, Aco010895, Aco010893

Identifier: 16.3.1.1.1
Parent bin: RNA processing > RNA 3'-end processing > mRNA polyadenylation > poly(A) RNA polymerase activity
